Benzoate degradation - Dichelobacter nodosus
KEGG pathway dno00362
Organism: Dichelobacter nodosus (Prokaryotes > Bacteria > other Gammaproteobacteria > Dichelobacter)
The steps and any description are KEGG's general ones. This genome's genes are matched to them by orthology.
Class: Metabolism > Xenobiotics biodegradation and metabolism

Reactions:
2-Oxo-2,3-dihydrofuran-5-acetate => 3-Oxoadipate. 2-Oxo-2,3-dihydrofuran-5-acetate + H2O <=> 3-Oxoadipate (R02991, EC 3.1.1.24). Catalysed by 3-oxoadipate enol-lactonase: DNO_0582.
3-Hydroxypimeloyl-CoA => 3-Oxopimeloyl-CoA. 3-Hydroxypimeloyl-CoA + NAD+ <=> 3-Oxopimeloyl-CoA + NADH + H+ (R05305, EC 1.1.1.35). Catalysed by 3-hydroxyacyl-CoA dehydrogenase: DNO_1136.
